Organism: Hordeum vulgare
Source: MapMan bin assignment (PLAZA 5.0)

E1 2-oxoisovalerate subcomplex (2):
Horvu_MOREX_5H01G196100, Horvu_MOREX_6H01G044700

Lipoamide acyltransferase component E2 (1):
Horvu_MOREX_2H01G076800

Dihydrolipoamide component E3 (2):
Horvu_MOREX_1H01G154500, Horvu_MOREX_1H01G090600

MapMan bin: Amino acid metabolism > degradation > branched-chain amino acid > branched-chain alpha-keto acid dehydrogenase complex
Identifier: 4.2.7.2
Parent bin: Amino acid metabolism > degradation > branched-chain amino acid
Child terms with annotated genes: Amino acid metabolism > degradation > branched-chain amino acid > branched-chain alpha-keto acid dehydrogenase complex > E1 2-oxoisovalerate dehydrogenase subcomplex (2); Amino acid metabolism > degradation > branched-chain amino acid > branched-chain alpha-keto acid dehydrogenase complex > lipoamide acyltransferase component E2 (1); Amino acid metabolism > degradation > branched-chain amino acid > branched-chain alpha-keto acid dehydrogenase complex > dihydrolipoamide dehydrogenase component E3 (2)
